Glycosylphosphatidylinositol-anchor biosynthesis in Kribbella soli

Class: Glycolipid biosynthesis. Proteins placed by automatic annotation (unreviewed entries).

Other members. Genes: E0H45_10710 (A0A4R0HMZ7)
